A KEGG organism pathway
Organism: Stenotrophomonas oahuensis (Prokaryotes > Bacteria > other Gammaproteobacteria > Stenotrophomonas)
Derived from the reference map by orthology, which does not show that the pathway is active here.

[Reaction sequence 1]
1) L-Aspartate => 4-Phospho-L-aspartate. ATP + L-Aspartate <=> ADP + 4-Phospho-L-aspartate (R00480, EC 2.7.2.4). Catalysed by bifunctional aspartokinase / homoserine dehydrogenase 1: thrA (PDM29_15955); bifunctional diaminopimelate decarboxylase / aspartate kinase: PDM29_12645.
2) 4-Phospho-L-aspartate => L-Aspartate 4-semialdehyde. L-Aspartate 4-semialdehyde + Orthophosphate + NADP+ <=> 4-Phospho-L-aspartate + NADPH + H+ (R02291, EC 1.2.1.11). Catalysed by aspartate-semialdehyde dehydrogenase: PDM29_01010.
3) L-Aspartate 4-semialdehyde => (2S,4S)-4-Hydroxy-2,3,4,5-tetrahydrodipicolinate. L-Aspartate 4-semialdehyde + Pyruvate <=> (2S,4S)-4-Hydroxy-2,3,4,5-tetrahydrodipicolinate + H2O (R10147, EC 4.3.3.7). Catalysed by 4-hydroxy-tetrahydrodipicolinate synthase: dapA (PDM29_14955).
4) (2S,4S)-4-Hydroxy-2,3,4,5-tetrahydrodipicolinate => 2,3,4,5-Tetrahydrodipicolinate. 2,3,4,5-Tetrahydrodipicolinate + NAD+ + H2O <=> (2S,4S)-4-Hydroxy-2,3,4,5-tetrahydrodipicolinate + NADH + H+ (R04198, EC 1.17.1.8). Catalysed by 4-hydroxy-tetrahydrodipicolinate reductase: dapB (PDM29_16180). Alternatively: 2,3,4,5-Tetrahydrodipicolinate + NADP+ + H2O <=> (2S,4S)-4-Hydroxy-2,3,4,5-tetrahydrodipicolinate + NADPH + H+ (R04199, EC 1.17.1.8). Catalysed by 4-hydroxy-tetrahydrodipicolinate reductase: dapB.
5) 2,3,4,5-Tetrahydrodipicolinate => N-Succinyl-2-L-amino-6-oxoheptanedioate. Succinyl-CoA + 2,3,4,5-Tetrahydrodipicolinate + H2O <=> CoA + N-Succinyl-2-L-amino-6-oxoheptanedioate (R04365, EC 2.3.1.117). Catalysed by 2,3,4,5-tetrahydropyridine-2,6-dicarboxylate N-succinyltransferase: dapD (PDM29_13950).
6) N-Succinyl-2-L-amino-6-oxoheptanedioate <=> N-Succinyl-LL-2,6-diaminoheptanedioate. N-Succinyl-LL-2,6-diaminoheptanedioate + 2-Oxoglutarate <=> N-Succinyl-2-L-amino-6-oxoheptanedioate + L-Glutamate (R04475, EC 2.6.1.17). Catalysed by acetylornithine/N-succinyldiaminopimelate aminotransferase: PDM29_03300.
7) N-Succinyl-LL-2,6-diaminoheptanedioate => LL-2,6-Diaminoheptanedioate. N-Succinyl-LL-2,6-diaminoheptanedioate + H2O <=> Succinate + LL-2,6-Diaminoheptanedioate (R02734, EC 3.5.1.18). Catalysed by succinyl-diaminopimelate desuccinylase: dapE (PDM29_13970).
8) LL-2,6-Diaminoheptanedioate <=> meso-2,6-Diaminoheptanedioate (R02735, EC 5.1.1.7). Catalysed by diaminopimelate epimerase: dapF (PDM29_04200).
9) meso-2,6-Diaminoheptanedioate => L-Lysine. meso-2,6-Diaminoheptanedioate <=> L-Lysine + CO2 (R00451, EC 4.1.1.20). Catalysed by bifunctional diaminopimelate decarboxylase / aspartate kinase: PDM29_12645.

[Further reactions]
- meso-2,6-Diaminoheptanedioate => UDP-N-acetylmuramoyl-L-alanyl-gamma-D-glutamyl-meso-2,6-diaminopimelate. ATP + UDP-N-acetylmuramoyl-L-alanyl-D-glutamate + meso-2,6-Diaminoheptanedioate <=> ADP + Orthophosphate + UDP-N-acetylmuramoyl-L-alanyl-gamma-D-glutamyl-meso-2,6-diaminopimelate (R02788, EC 6.3.2.13). Catalysed by UDP-N-acetylmuramoyl-L-alanyl-D-glutamate--2,6-diaminopimelate ligase: PDM29_10760.
- UDP-N-acetylmuramoyl-L-alanyl-gamma-D-glutamyl-meso-2,6-diaminopimelate => UDP-N-acetylmuramoyl-L-alanyl-D-glutamyl-6-carboxy-L-lysyl-D-alanyl-D-alanine. ATP + UDP-N-acetylmuramoyl-L-alanyl-gamma-D-glutamyl-meso-2,6-diaminopimelate + D-Alanyl-D-alanine <=> ADP + Orthophosphate + UDP-N-acetylmuramoyl-L-alanyl-D-glutamyl-6-carboxy-L-lysyl-D-alanyl-D-alanine (R04617, EC 6.3.2.10). Catalysed by UDP-N-acetylmuramoyl-tripeptide--D-alanyl-D-alanine ligase: murF (PDM29_10765).
- L-Homoserine <=> L-Aspartate 4-semialdehyde. L-Homoserine + NAD+ <=> L-Aspartate 4-semialdehyde + NADH + H+ (R01773, EC 1.1.1.3). Catalysed by homoserine dehydrogenase: PDM29_02130; bifunctional aspartokinase / homoserine dehydrogenase 1: thrA.
- L-Homoserine <=> L-Aspartate 4-semialdehyde. L-Homoserine + NADP+ <=> L-Aspartate 4-semialdehyde + NADPH + H+ (R01775, EC 1.1.1.3). Catalysed by homoserine dehydrogenase: PDM29_02130; bifunctional aspartokinase / homoserine dehydrogenase 1: thrA.

This pathway is Lysine biosynthesis - Stenotrophomonas oahuensis.
KEGG pathway sou00300
Class: Metabolism > Amino acid metabolism

[Modules complete in this genome]
- Lysine biosynthesis, succinyl-DAP pathway, aspartate => lysine (M00016)
